# Coenzyme metabolism > iron-sulfur cluster assembly machinery > mitochondrial ISC system > export machinery

Organism: Beta vulgaris
Source: MapMan bin assignment (PLAZA 5.0)

Coenzyme metabolism > iron-sulfur cluster assembly machinery > mitochondrial ISC system > export machinery > transport protein (ATM) (1):
EL10Ac8g19280

Coenzyme metabolism > iron-sulfur cluster assembly machinery > mitochondrial ISC system > export machinery > sulfhydryl oxidase (ERV1) (1):
EL10Ac8g19365

Identifier: 7.11.2.3
Parent bin: Coenzyme metabolism > iron-sulfur cluster assembly machinery > mitochondrial ISC system
Child terms with annotated genes: Coenzyme metabolism > iron-sulfur cluster assembly machinery > mitochondrial ISC system > export machinery > transport protein (ATM) (1); Coenzyme metabolism > iron-sulfur cluster assembly machinery > mitochondrial ISC system > export machinery > sulfhydryl oxidase (ERV1) (1)
